MapMan bin: Vesicle trafficking > endocytic trafficking > ubiquitylated cargo adaptation
Species: Eragrostis curvula
Database: MapMan bin assignment (PLAZA 5.0)
Identifier: 22.4.3
Parent bin: Vesicle trafficking > endocytic trafficking
Child terms with annotated genes: Vesicle trafficking > endocytic trafficking > ubiquitylated cargo adaptation > ubiquitin adaptor protein (TOL) (10); Vesicle trafficking > endocytic trafficking > ubiquitylated cargo adaptation > cargo deubiquitination (6)

Vesicle trafficking > endocytic trafficking > ubiquitylated cargo adaptation > ubiquitin adaptor protein (TOL) (10):
EJB05_10262 EJB05_18602 EJB05_19605 EJB05_23225 EJB05_24344 EJB05_28832 EJB05_32708 EJB05_34975 EJB05_36001 EJB05_42428

Vesicle trafficking > endocytic trafficking > ubiquitylated cargo adaptation > cargo deubiquitination (6):
EJB05_17559 EJB05_23906 EJB05_30333 EJB05_30629 EJB05_30786 EJB05_52116
